UDP-N-acetyl-alpha-D-glucosamine biosynthesis in Aminobacterium colombiense DSM 12261

Class: Nucleotide-sugar biosynthesis. Proteins placed by automatic annotation (unreviewed entries).

Sub-pathway: UDP-N-acetyl-alpha-D-glucosamine from N-acetyl-alpha-D-glucosamine 1-phosphate
Step 1 of 1: UDP-N-acetylglucosamine diphosphorylase (EC 2.7.7.23); glucosamine-1-phosphate N-acetyltransferase (EC 2.3.1.157). Genes: glmU (Amico_0745, D5EE96)
  N-acetyl-alpha-D-glucosamine 1-phosphate + UTP + H(+) = UDP-N-acetyl-alpha-D-glucosamine + diphosphate [RHEA:13509]
  alpha-D-glucosamine 1-phosphate + acetyl-CoA = N-acetyl-alpha-D-glucosamine 1-phosphate + CoA + H(+) [RHEA:13725]
